Organism: Rattus norvegicus (translated from human by orthology)

Regulation collected from pathway and interaction resources:
Brpf1 regulates transcription of [this gene product] [TRRUST; PMID 18794358]
Binding partners, no direction known: A6KM92 [HINT, HPRD; PMID 12963728, 15647280, 16230350, 33961781]; Fxr2 [HPRD, IntAct, SPIKE; PMID 16189514, 19060904]; L3mbtl2 [HINT, HPRD, HuRI, IntAct; PMID 33961781, 16189514, 32296183]; Plekhf2 [IntAct, SPIKE; PMID 19060904, 25416956]

Target: A0A8I6ASU5
Identifier: A0A8I6ASU5